Protein sumoylation in Colletotrichum orchidophilum

Class: Protein modification. Proteins placed by automatic annotation (unreviewed entries).

Other members. Genes: CORC01_06642 (A0A1G4B9D0), CORC01_04509 (A0A1G4BFE8), CORC01_02371 (A0A1G4BM46)
